1851514.13 (emmamglass/ProbioticsAndWomensHealth), a genome-scale metabolic model of Scandinavium goeteborgense: subsystems with one or two reactions
The model file names no subsystems; reactions are grouped by the subsystem or pathway that their identifiers have in BiGG, VMH, KEGG or MetaCyc, so a group may be only a fragment of its pathway.
The model names genes by KEGG entries, such as tgr:Tgr7_1680. These are probably homologs, not this organism's own genes.

- N-Cyclohexylformamide + H+ <=> Cyclohexyl isocyanide + H2O in the cytosol. N-cyclohexylformamide hydro-lyase (EC 4.2.1.103), encoded by tgr:Tgr7_1680 or sxi:SXIM_08440 or dko:I596_3290 or avi:Avi_7628.
- 2-Oxepanone + H2O => 6-Hydroxyhexanoate + H+ in the cytosol. epsilon-Caprolactone lactonohydrolase (EC 3.1.1.-, 3.1.1.17), encoded by lmoi:VV02_16325 or zal:AZF00_12560 or lmoi:VV02_08280 or mut:GVT53_12970.
Subsystem: Caprolactam degradation

- Hydroxyatrazine + H2O + H+ <=> N-Isopropylammelide + Ethylamine in the cytosol. 4-(Ethylamino)-2-Hydroxy-6-(Isopropylamino)-1,3,5-Triazine Ethylaminohydrolase (EC 3.5.4.43, 3.5.99.3), encoded by lit:FPZ52_15265 or ag:AAC45138.
- 2-Chloro-4-hydroxy-6-amino-1,3,5-triazine + H2O <=> Cl- + Ammelide + H+ in the cytosol. 4-(Ethylamino)-2-Hydroxy-6-(Isopropylamino)-1,3,5-Triazine Ethylaminohydrolase (EC 3.5.99.3), encoded by lit:FPZ52_15265 or ag:AAC45138.
Subsystem: Atrazine degradation

- 1,4-Androstadiene-3,17-dione + NADH + O2 + H+ => 9alpha-Hydroxyandrosta-1,4-diene-3,17-dione + H2O + NAD in the cytosol. Androsta-1,4-Diene-3,17-Dione,Nadh:Oxygen Oxidoreductase (9Alpha-Hydroxylating) (EC 1.14.13.142), encoded by mdu:MDUV_26640.
- 3-HSA + O2 + FMNH2 => 3,4-Dihydroxy-9,10-secoandrosta-1,3,5(10)-triene-9,17-dione + H2O + FMN in the cytosol. 3-Hydroxy-9,10-Secoandrosta-1,3,5(10)-Triene-9,17-Dione,Fmnh2:Oxygen Oxidoreductase (EC 1.14.14.12), encoded by nao:Y958_27290.
Subsystem: Steroid degradation

- (2-Naphthyl)methanol + NAD <=> 2-Naphthaldehyde + NADH + H+ in the cytosol. Alcohol:Nad+ Oxidoreductase (EC 1.1.1.1), encoded by rlt:Rleg2_2113 or sgoe:A8O29_009995 or nic:DSQ20_07550 or hya:HY04AAS1_1631 or sgoe:A8O29_010765 or sgoe:A8O29_022150 or sgoe:A8O29_011730.
- 1-Naphthalenemethanol + NAD <=> 1-Naphthaldehyde + NADH + H+ in the cytosol. 1-Hydroxymethylnaphthalene:Nad+ Oxidoreductase (EC 1.1.1.1), encoded by rlt:Rleg2_2113 or sgoe:A8O29_009995 or nic:DSQ20_07550 or hya:HY04AAS1_1631 or sgoe:A8O29_010765 or sgoe:A8O29_022150 or sgoe:A8O29_011730.
Subsystem: Naphthalene degradation

- Retinol + NAD <=> Retinal + NADH + H+ in the cytosol. Retinol Dehydrogenase (EC 1.1.1.1, 1.1.1.105), encoded by rlt:Rleg2_2113 or nic:DSQ20_07550 or hya:HY04AAS1_1631 or sgoe:A8O29_010765 or sgoe:A8O29_022150 or sgoe:A8O29_011730.
Subsystem: Retinol metabolism

- Itaconate + ATP + CoA <=> Itaconyl-CoA + ADP + Phosphate in the cytosol. Itaconate--CoA ligase (ADP-forming) (EC 6.2.1.5), encoded by sgoe:A8O29_016035 or sgoe:A8O29_016040.
Subsystem: C5-Branched dibasic acid metabolism

- Estrone 3-sulfate + H2O => Estrone + Sulfate + H+ in the cytosol. Estrone 3-sulfate sulfohydrolase (EC 3.1.6.1, 3.1.6.2), encoded by bfa:Bfae_28180 or vir:X953_15095 or pcay:FRD00_07775.
Subsystem: Steroid hormone biosynthesis

- Dephospho-CoA + ATP <=> 2'-(5''-triphosphoribosyl)-3'-dephospho-CoA + Adenine in the cytosol. Atp:3'-Dephospho-Coa 5-Triphosphoribosyltransferase (EC 2.4.2.52, 2.7.8.25), encoded by hpaa:E5Q53_09055 or auh:AWM75_07060 or sgoe:A8O29_013535 or sgoe:A8O29_011075.
Subsystem: citrate lyase activation

- Molybdopterin + ATP <=> 5'-O-{[({[(5aR,8R,9aR)-2-amino-4-oxo-6-sulfanyl-7-sulfido-3,5,5a,8,9a,10-hexahydro-4H-pyrano[3,2-g]pteridin-8-yl]methoxy}phosphinato)oxy]phosphinato}adenosine + PPi in the cytosol. ATP:molybdopterin adenylyltransferase (EC 2.7.7.75), encoded by sgoe:A8O29_015710 or sgoe:A8O29_019500 or rpne:NCTC8284_03738.
- Molybdate + H+ + 5'-O-{[({[(5aR,8R,9aR)-2-amino-4-oxo-6-sulfanyl-7-sulfido-3,5,5a,8,9a,10-hexahydro-4H-pyrano[3,2-g]pteridin-8-yl]methoxy}phosphinato)oxy]phosphinato}adenosine <=> Mo-molybdopterin + H2O + AMP in the cytosol. Adenylyl-Molybdopterin:Molybdate Molybdate Transferase (Amp-Forming) (EC 2.10.1.1), encoded by ssal:SPISAL_00235 or aai:AARI_04680 or lxl:KDY119_02433 or sgoe:A8O29_015445 or iva:Isova_2221 or asr:WL1483_2535.
Subsystem: molybdenum cofactor biosynthesis

- Benzoyl acetyl-CoA + CoA <=> Benzoyl-CoA + Acetyl-CoA in the cytosol. R05506 (EC 2.3.1.-, 2.3.1.16), encoded by sgoe:A8O29_006800 or sgoe:A8O29_010830 or sgoe:A8O29_021495.
Subsystem: Ethylbenzene degradation

- H2CO3 + H+ <=> H2O + CO2 in the cytosol. Carbonic acid hydro-lyase (EC 4.2.1.1), encoded by sgoe:A8O29_018920 or alg:AQULUS_11450 or dey:HYN24_00520 or sgoe:A8O29_002835 or asip:AQUSIP_11000.
Subsystem: cyanate degradation

- Aminofructose 6-phosphate + ribose-5-phosphate <=> Iminoerythrose 4-phosphate + Sedoheptulose7-phosphate in the cytosol. 1-deoxy-1-imino-D-erythrose 4-phosphate synthase (EC 2.2.1.1), encoded by sgoe:A8O29_004360 or apv:Apar_0129 or sgoe:A8O29_006480.
Subsystem: Biosynthesis of ansamycins

- Glycerone + Phosphoenolpyruvate => Pyruvate + Glycerone-phosphate in the cytosol. Phosphoenolpyruvate:glycerone phosphotransferase (EC 2.7.1.121), encoded by frp:AX769_12110 or rjg:CCGE525_31900 or lxl:KDY119_01360.
Subsystem: glycerol degradation V

- GM2 + H2O <=> GM3 + N-Acetyl-beta-D-galactosamine in the cytosol. N-Acetyl-D-galactosaminyl-(N-acetylneuraminyl)-D-galactosyl-D- glucosylceramide N-acetylhexosaminohydrolase (EC 3.2.1.52), encoded by sgoe:A8O29_020045.
Subsystem: Glycosphingolipid biosynthesis - ganglio series

- NADP + Propionyl-CoA <=> Acrylyl-CoA + NADPH + H+ in the cytosol. Propanoyl-Coa:Nadp+ 2-Oxidoreductase, Nucleus (EC 1.3.1.-, 1.3.1.84), encoded by msd:MYSTI_03692 or sgoe:A8O29_002880.
Subsystem: Carbon fixation pathways in prokaryotes

- NAD + CoA + Pyruvate <=> NADH + CO2 + Acetyl-CoA in the cytosol. Pyruvate Dehydrogenase (EC 1.2.1.-, 1.2.1.M10, 1.2.4.1), encoded by sgoe:A8O29_019015 or sgoe:A8O29_019025 or sgoe:A8O29_019020.
Subsystem: pyruvate fermentation to acetate and lactate I

- NAD + CoA + 2-Oxoglutarate <=> NADH + CO2 + Succinyl-CoA in the cytosol. 2-Oxoglutarate dehydrogenase complex (EC 1.2.1.M9, 1.2.4.2, 1.8.1.4), encoded by sgoe:A8O29_019015 or sgoe:A8O29_016045 or sgoe:A8O29_016050.
Subsystem: superpathway of cytosolic glycolysis (plants), pyruvate dehydrogenase and TCA cycle

- 3-Hydroxybutanoyl-CoA + NADP <=> NADPH + H+ + Acetoacetyl-CoA in the cytosol. (S)-3-Hydroxybutanoyl-CoA:NADP+ oxidoreductase (EC 1.1.1.157, 1.1.1.36), encoded by sgoe:A8O29_012295.
Subsystem: acetyl-CoA fermentation to butanoate II

- 15(S)-HPETE + 2 GSH => 15(S)-HETE + H2O + Oxidized glutathione in the cytosol. Glutathione: 15-HPETE oxidoreductase (EC 1.11.1.9), encoded by sgoe:A8O29_009810 or sgoe:A8O29_010175.
- 5(S)-HPETE + 2 GSH => 5-HETE + H2O + Oxidized glutathione in the cytosol. Glutathione: 5-HPETE oxidoreductase (EC 1.11.1.9), encoded by sgoe:A8O29_009810 or sgoe:A8O29_010175.
Subsystem: Arachidonic acid metabolism

- CMP-KDO + kdo2-lipid iva <=> Kdo3-lipid IVA + CMP + H+ in the cytosol. Cmp-3-Deoxy-D-Manno-Oct-2-Ulosonate:(Kdo)2-Lipid Iva 3-Deoxy-D-Manno-Oct-2-Ulosonate Transferase [(2->8) Glycosidic Bond-Forming] (EC 2.4.99.14), encoded by hor:Hore_18890 or sgoe:A8O29_001100 or hhl:Halha_2401.
Subsystem: Kdo transfer to lipid IVA III (Chlamydia)

- H2O + Isochorismate <=> 2,3-Dihydroxy-2,3-dihydrobenzoate + Pyruvate in the cytosol. Isochorismate pyruvate-hydrolase (EC 3.3.2.1), encoded by sgoe:A8O29_016590 or minf:MESINF_1445.
- NAD + 2,3-Dihydroxy-2,3-dihydrobenzoate => 2,3-Dihydroxybenzoate + NADH + H+ in the cytosol. (2S,3S)-2,3-dihydro-2,3-dihydroxybenzoate:NAD+ oxidoreductase (EC 1.3.1.28), encoded by sgoe:A8O29_016585.
Subsystem: Biosynthesis of siderophore group nonribosomal peptides

- Ribose <=> beta-D-Ribofuranose in the cytosol. D-Ribose Pyranase (EC 5.-.-.-, 5.4.99.-, 5.4.99.62), encoded by sgoe:A8O29_022390.
Subsystem: ribose phosphorylation

- 3-Ketolactose + H2O <=> 3-Keto-beta-D-galactose + beta-D-Glucose in the cytosol. 3-Ketolactose Hydrolase (EC 3.2.1.23), encoded by grc:GI584_08315 or sgoe:A8O29_017650 or lrs:PX52LOC_03356 or kpnk:BN49_2708.
Subsystem: lactose degradation II

- H2O + Trehalose 6-phosphate <=> beta-D-Glucose + beta-D-Glucose 6-phosphate in the cytosol. R06113 (EC 3.2.1.122, 3.2.1.93), encoded by sgoe:A8O29_000815 or sgoe:A8O29_006185 or sgoe:A8O29_020065.
Subsystem: trehalose degradation I (low osmolarity)

- ACV + O2 => Isopenicillin N + 2 H2O in the cytosol. rxn03327 (EC 1.21.3.1), encoded by sclf:BB341_07795.
- Penam + H2O <=> 6-Aminopenicillanate + Carboxylic acid in the cytosol. Penicillin amidohydrolase (EC 3.5.1.11), encoded by sgoe:A8O29_020750.
Subsystem: Penicillin and cephalosporin biosynthesis

- Demethylphosphinothricin + Acetyl-CoA <=> N-Adpt + CoA + H+ in the cytosol. acetyl-CoA:demethylphosphinothricin N-acetyltransferase (EC 2.3.1.-, 2.3.1.183), encoded by mmw:Mmwyl1_0488 or sxi:SXIM_43020.
- 2-Trimethylaminoethylphosphonate + CTP <=> CMP-2-trimethylaminoethylphosphonate + PPi + H+ in the cytosol. CTP:choline-phosphate cytidylyltransferase (EC 2.7.7.15), encoded by sgoe:A8O29_017035.
Subsystem: Phosphonate and phosphinate metabolism

- Plicamycin => 4'-keto-mithramycin + 2 H+ in the cytosol. R09354, encoded by ag:CAK50787.
Subsystem: Biosynthesis of type II polyketide products

- UDP-N-acetylglucosamine + Undecaprenylphosphate <=> Undecaprenyl diphospho N-acetyl-glucosamine + UMP in the cytosol. Udp-N-Acetyl-D-Glucosamine:Undecaprenyl-Phosphate N-Acetyl-D-Glucosamine Phosphotransferase (EC 2.7.8.33), encoded by gur:Gura_3046 or sgoe:A8O29_021805.
Subsystem: enterobacterial common antigen biosynthesis

- Acrylamide + H2O => Acrylate + NH3 in the cytosol. Acrylamidase (EC 3.5.1.4), encoded by sgoe:A8O29_009725 or lax:APT61_12770 or lagg:B0E33_10030 or fri:FraEuI1c_4979.
- 3-Vinylcatechol + O2 => 2-Hydroxy-6-oxoocta-2,4,7-trienoate + H+ in the cytosol. rxn03704 (EC 1.13.11.2), encoded by rub:GBA63_02150.
Subsystem: Styrene degradation

- 3-Hydroxybutanoyl-CoA <=> H2O + Crotonyl-CoA in the cytosol. Atech2 (EC 4.2.1.119, 4.2.1.17, 4.2.1.55), encoded by dex:HWD60_13890 or sgoe:A8O29_012305.
Subsystem: unsaturated, even numbered fatty acid beta-oxidation

- O-Acetyl-L-serine + Selenide <=> Selenocysteine + Acetate in the cytosol. O3-Acetyl-L-serine acetate-lyase (adding hydrogen sulfide) (EC 2.5.1.47), encoded by pfla:Pflav_073950 or sgoe:A8O29_017735 or sgoe:A8O29_006610.
Subsystem: superpathway of seleno-compound metabolism

- H2O + Undecaprenyl phosphate alpha-L-Ara4FN <=> Undecaprenyl phosphate alpha-L-Ara4N + Formate in the cytosol. 4-Deoxy-4-Formamido-L-Arabinose-Phosphoundecaprenol Amidohydrolase (EC 3.5.1.-), encoded by sgoe:A8O29_001755.
Subsystem: polymyxin resistance

- Dolichyl phosphate + H+ + GDP-mannose <=> Dolichyl phosphate D-mannose + GDP in the cytosol. GDPmannose:dolichyl-phosphate O-beta-D-mannosyltransferase (EC 2.4.1.83), encoded by phw:G7075_06365 or mag:amb1082.
Subsystem: N-Glycan biosynthesis

- 4-Hydroxy-2-ketopimelate <=> Pyruvate + 4-Oxobutanoate in the cytosol. 4-Hydroxy-2-Oxo-Heptandioate Succinate Semialdehyde-Lyase (Pyruvate-Forming) (EC 4.1.2.-, 4.1.2.52), encoded by sgoe:A8O29_004630.
Subsystem: 4-hydroxyphenylacetate degradation

- Gallate + O2 => 2-Pyrone-4,6-dicarboxylate + H2O + H+ in the cytosol. Gallate:oxygen 3,4-oxidoreductase (decyclizing) (EC 1.13.11.3), encoded by sgoe:A8O29_012205 or sgoe:A8O29_012210.
Subsystem: gallate degradation II

- (R)-3-Hydroxybutanoate + NAD <=> Acetoacetate + NADH + H+ in the cytosol. 3-Hydroxybutanoate:Nad+ Oxidoreductase, Glyoxysome (EC 1.1.1.30), encoded by fha:CDV26_10570.
Subsystem: Synthesis and degradation of ketone bodies

- ATP + CoA + Propionate => PPi + AMP + H+ + Propionyl-CoA in the cytosol. Propionate--Coa Ligase (EC 6.2.1.1, 6.2.1.17), encoded by sgoe:A8O29_020930 or hyb:Q5W_03760.
Subsystem: beta-alanine biosynthesis II

- D-Ribulose5-phosphate <=> D-Arabinose5-phosphate in the cytosol. D-Arabinose-5-Phosphate Aldose-Ketose-Isomerase (EC 5.3.1.13), encoded by sgoe:A8O29_003120.
Subsystem: superpathway of (Kdo)2-lipid A biosynthesis

- trans-Aconitate <=> cis-Aconitate in the cytosol. trans-Aconitate delta2-delta3-isomerase (EC 5.3.3.7), encoded by ppsl:BJP27_03380.
Subsystem: itaconate biosynthesis II

- N-Methylputrescine + O2 => 1-Methylpyrrolinium + NH3 + H2O2 in the cytosol. Primary-Amine Oxidase (EC 1.4.3.21), encoded by sgoe:A8O29_012340.
- H2O + O2 + Cadaverine => 5-Aminopentanal + NH3 + H2O2 in the cytosol. Primary-Amine Oxidase (EC 1.4.3.21), encoded by sgoe:A8O29_012340.
Subsystem: Tropane, piperidine and pyridine alkaloid biosynthesis

- N-(6-Aminohexanoyl)-6-aminohexanoate + H2O <=> 2 Epsilcapramine in the cytosol. N-(6-Aminohexanoyl)-6-aminohexanoate amidohydrolase (EC 3.5.1.46), encoded by arr:ARUE_c40930.
Subsystem: nylon-6 oligomer degradation

- Pyruvate + L-Aspartate4-semialdehyde => Dihydrodipicolinate + 2 H2O + H+ in the cytosol. L-Aspartate-4-Semialdehyde Hydro-Lyase (Adding Pyruvate And Cyclizing) (EC 4.2.1.52), no gene assigned.
Subsystem: L-lysine biosynthesis I

- 2 Reduced-ferredoxins + 3 H+ + H2S + L-Aspartate4-semialdehyde <=> 2 Oxidized-ferredoxins + H2O + Homocysteine in the cytosol. rxn41427_c (EC 2.8.1.m), no gene assigned.
Subsystem: L-methionine biosynthesis IV (archaea)

- 2 Fe2+ [extracellular] <=> 2 Fe2+ [cytosol]. RXN-9458.ce, no gene assigned.
Subsystem: iron reduction and absorption

- 3 H2O + H2S + 6 Oxidized-ferredoxins <=> 6 H+ + Sulfite + 6 Reduced-ferredoxins in the cytosol. SULFITE-REDUCTASE-FERREDOXIN-RXN (EC 1.8.7.1), no gene assigned.
Subsystem: assimilatory sulfate reduction II